MapMan bin: Cell wall organisation > hemicellulose > xylan > biosynthesis > glucuronosyltransferase activities
Species: Arabidopsis thaliana
Database: MapMan bin assignment (PLAZA 5.0)
Identifier: 21.2.2.1.2
Parent bin: Cell wall organisation > hemicellulose > xylan > biosynthesis
Child terms with annotated genes: Cell wall organisation > hemicellulose > xylan > biosynthesis > glucuronosyltransferase activities > glucuronosyltransferase (GUX) (5); Cell wall organisation > hemicellulose > xylan > biosynthesis > glucuronosyltransferase activities > glucuronoxylan glucuronosyltransferase (IRX7) (2)

Cell wall organisation > hemicellulose > xylan > biosynthesis > glucuronosyltransferase activities > glucuronosyltransferase (GUX) (5):
- PGSIP1 (plant glycogenin-like starch initiation protein 1)
- PGSIP2 (plant glycogenin-like starch initiation protein 2)
- PGSIP3 (plant glycogenin-like starch initiation protein 3)
- PGSIP4 (plant glycogenin-like starch initiation protein 4)
- PGSIP5 (plant glycogenin-like starch initiation protein 5)

Cell wall organisation > hemicellulose > xylan > biosynthesis > glucuronosyltransferase activities > glucuronoxylan glucuronosyltransferase (IRX7) (2):
F8H, FRA8
